Organism: Zea mays CML228
Source: MaizeGDB_E2P2_CML228 E2P2 pathway table (computationally predicted pathway/genome database)

Steps:
1. L-glutamate + glyoxylate <=> 2-oxoglutarate + glycine (EC 2.6.1.4)
   enzyme: glycine transaminase, encoded by Zm00022ab035180, Zm00022ab119640, Zm00022ab136290, Zm00022ab136300, Zm00022ab303610
2. glyoxylate + L-serine <=> glycine + hydroxypyruvate (EC 2.6.1.45)
   enzyme: serine--glyoxylate transaminase, encoded by Zm00022ab035180
3. L-threonine <=> glycine + acetaldehyde (EC 4.1.2.48, 4.1.2.5)
   enzyme: low-specificity L-threonine aldolase, encoded by Zm00022ab078220, Zm00022ab078230, Zm00022ab432750
4. L-serine + a tetrahydrofolate <=> glycine + a 5,10-methylenetetrahydrofolate + H2O (EC 2.1.2.1)
   enzyme: glycine hydroxymethyltransferase, encoded by Zm00022ab031310, Zm00022ab057030, Zm00022ab147590, Zm00022ab162430, Zm00022ab171770, Zm00022ab172390, Zm00022ab281280, Zm00022ab313780, Zm00022ab323930, Zm00022ab350850, Zm00022ab372580, Zm00022ab446990

Genes (20): Zm00022ab035180, Zm00022ab119640, Zm00022ab136290, Zm00022ab136300, Zm00022ab303610, Zm00022ab078220, Zm00022ab078230, Zm00022ab432750, Zm00022ab031310, Zm00022ab057030, Zm00022ab147590, Zm00022ab162430, Zm00022ab171770, Zm00022ab172390, Zm00022ab281280, Zm00022ab313780, Zm00022ab323930, Zm00022ab350850, Zm00022ab372580, Zm00022ab446990

The pathway described above is: glycine biosynthesis

Identifier: GLYSYN2-PWY
Pathway class: Glycine Biosynthesis
Linked pathways: L-threonine -> L-threonine biosynthesis; L-serine -> L-serine biosynthesis I
Evidence in the reference record: computational

Summary (from the reference record of this pathway):
In plants, glycine can be generated from at least three routes. One involves serine hydroxymethyltransferase. Serine hydroxymethyltransferase catalyzes a reversible reaction, the interconversion of serine and glycine. The reaction equilibrium slightly favors glycine production. In leaves, during photorespiration when the high concentration of glycine is produced, the reaction is driven towards serine biosynthesis. In roots and other non-photorespiratory tissues, the enzyme more likely contributes to glycine biosynthesis. The Arabidopsis genome has at least five predicted serine hydroxymethyltransferase genes. Two of them have mitochondrial targeting signals, and the other three don't have any organelle targeting signals and probably cytosolic[PMID 10806255]. However, their molecular functions and in vivo roles remain to be characterized. Another route of glycine biosynthesis is via threonine aldolase, which converts threonine to glycine and acetaldehyde. There are two genes in Arabidopsis encoding functional threonine aldolase. Knock-out mutants of THA1 have a 50-fold buildup of threonine and a 50% decrease of glycine content in seedlings. Knock-out mutants of THA2 is lethal. The THA2 mutant can be rescued by overproduction of threonine deaminase, another route of threonine degradation, indicating that over-accumulation of threonine rather than the decrease of glycine causes the lethal phenotype. It also indicates that glycine production via the threonine aldolase route is not essential in Arabidopsis[PMID 17172352]. Glycine can also be produced from glyoxylate by glyoxylate aminotransferase. There are at least two distinct types of glyoxylate aminotransferase activities in plants. One has primarily serine:glyoxylate aminotransferase activity, the other exhibits primarily glutamate:glyoxylate aminotransferase activity. In Arabidopsis, a single gene, AGT1, encodes the former enzyme, whereas two genes AOAT1 (GGAT1) and AOAT2 (GGAT2) are responsible for the later enzyme activity. Mutations of AGT1 or AOAT1 indicate that both genes are important for photorespiration in the peroxisome[PMID 11309139, 12631323].
